One subsystem of EMBL GEMs Arthrobacter agilis 4041, a genome-scale metabolic model of Arthrobacter agilis 4041: 13 reactions and 16 genes.
The model file names no subsystems; reactions are grouped by the subsystem or pathway that their identifiers have in BiGG, VMH, KEGG or MetaCyc, so a group may be only a fragment of its pathway.

1. Oxoglutarate dehydrogenase (dihydrolipoamide S-succinyltransferase), EC 2.3.1.61
   CoA + S Succinyldihydrolipoamide → Succinyl-CoA + Dihydrolipoamide  (cytosol)
   Genes: WP_087072202.1 or WP_087073649.1

2. Succinyl-CoA synthetase (ADP-forming), EC 6.2.1.5
   ATP + CoA + Succinate ⇌ ADP + Phosphate + Succinyl-CoA  (cytosol)
   Genes: WP_087075441.1 and WP_087075443.1

3. Fumarate reductase, EC 1.3.99.1
   2-Demethylmenaquinol 8 + Fumarate → 2-Demethylmenaquinone 8 + Succinate  (cytosol)
   Genes: WP_087074914.1 and WP_087074916.1 and WP_087074918.1 and WP_087074920.1

4. Fumarase, EC 4.2.1.2
   Fumarate + H2O ⇌ L-Malate  (cytosol)
   Genes: WP_087074847.1

5. Malate dehydrogenase (ubiquinone 8 as acceptor)
   L-Malate + Ubiquinone-8 → Oxaloacetate + Ubiquinol-8  (cytosol)
   Genes: WP_087076170.1

6. Citrate synthase, EC 2.3.3.3
   Acetyl-CoA + H2O + Oxaloacetate → Citrate + CoA + H+  (cytosol)
   Genes: WP_087073774.1 or WP_087076567.1

7. Aconitase, EC 4.2.1.3
   Citrate ⇌ Isocitrate  (cytosol)
   Genes: WP_087075392.1

8. Isocitrate dehydrogenase (NADP), EC 1.1.1.42
   Isocitrate + NADP+ ⇌ 2-Oxoglutarate + CO2 + NADPH  (cytosol)
   Genes: WP_087074961.1

9. 2 oxoglutarate decarboxylase, EC 4.1.1.71
   2-Oxoglutarate + H+ → CO2 + Succinic semialdehyde  (cytosol)
   Genes: WP_087076330.1

10. Citrate lyase, EC 4.1.3.6
   Citrate → Acetate + Oxaloacetate  (cytosol)
   Genes: WP_087072120.1

11. Malate dehydrogenase (menaquinone 8 as acceptor)
   L-Malate + Menaquinone 8 → Menaquinol 8 + Oxaloacetate  (cytosol)
   Genes: WP_087076170.1

12. Fumarate reductase
   Fumarate + Menaquinol 8 → Menaquinone 8 + Succinate  (cytosol)
   Genes: WP_087074914.1 and WP_087074916.1 and WP_087074918.1 and WP_087074920.1

13. Succinate dehydrogenase, EC 1.3.5.1
   FADH2 + Fumarate → FAD + Succinate  (cytosol)
   Genes: WP_087074914.1 and WP_087074916.1 and WP_087074918.1 and WP_087074920.1

Subsystem: Citric Acid Cycle